A KEGG organism pathway
Organism: Brenneria rubrifaciens (Prokaryotes > Bacteria > Enterobacteria > Brenneria)
The steps and any description are KEGG's general ones. This genome's genes are matched to them by orthology.

Reaction sequence 1:
(1) Chorismate <=> Isochorismate (R01717, EC 5.4.4.2). Catalysed by isochorismate synthase: EH207_01800; menaquinone-specific isochorismate synthase: menF (EH207_05030).
(2) Isochorismate => 2-Succinyl-5-enolpyruvyl-6-hydroxy-3-cyclohexene-1-carboxylate. Isochorismate + 2-Oxoglutarate <=> 2-Succinyl-5-enolpyruvyl-6-hydroxy-3-cyclohexene-1-carboxylate + CO2 (R08165, EC 2.2.1.9). Catalysed by 2-succinyl-5-enolpyruvyl-6-hydroxy-3-cyclohexene-1-carboxylate synthase: EH207_05035.
(3) 2-Succinyl-5-enolpyruvyl-6-hydroxy-3-cyclohexene-1-carboxylate => (1R,6R)-6-Hydroxy-2-succinylcyclohexa-2,4-diene-1-carboxylate. 2-Succinyl-5-enolpyruvyl-6-hydroxy-3-cyclohexene-1-carboxylate <=> (1R,6R)-6-Hydroxy-2-succinylcyclohexa-2,4-diene-1-carboxylate + Pyruvate (R08166, EC 4.2.99.20). Catalysed by 2-succinyl-6-hydroxy-2,4-cyclohexadiene-1-carboxylate synthase: EH207_05040.
(4) (1R,6R)-6-Hydroxy-2-succinylcyclohexa-2,4-diene-1-carboxylate => 2-Succinylbenzoate. 2-Succinylbenzoate + H2O <=> (1R,6R)-6-Hydroxy-2-succinylcyclohexa-2,4-diene-1-carboxylate (R04031, EC 4.2.1.113). Catalysed by o-succinylbenzoate synthase: EH207_05050.
(5) 2-Succinylbenzoate => 2-Succinylbenzoyl-CoA. ATP + 2-Succinylbenzoate + CoA <=> AMP + Diphosphate + 2-Succinylbenzoyl-CoA (R04030, EC 6.2.1.26). Catalysed by o-succinylbenzoate---CoA ligase: EH207_05055.
(6) 2-Succinylbenzoyl-CoA <=> 1,4-Dihydroxy-2-naphthoyl-CoA. 2-Succinylbenzoyl-CoA <=> 1,4-Dihydroxy-2-naphthoyl-CoA + H2O (R07263, EC 4.1.3.36). Catalysed by naphthoate synthase: menB (EH207_05045).
(7) 1,4-Dihydroxy-2-naphthoyl-CoA => 1,4-Dihydroxy-2-naphthoate. 1,4-Dihydroxy-2-naphthoyl-CoA + H2O <=> 1,4-Dihydroxy-2-naphthoate + CoA (R07262, EC 3.1.2.28). Catalysed by 1,4-dihydroxy-2-naphthoyl-CoA hydrolase: EH207_07430.
(8) 1,4-Dihydroxy-2-naphthoate + all-trans-Polyprenyl diphosphate => Demethylmenaquinol. all-trans-Polyprenyl diphosphate + 1,4-Dihydroxy-2-naphthoate <=> Demethylmenaquinol + Diphosphate + CO2 (R10757, EC 2.5.1.74). Catalysed by 1,4-dihydroxy-2-naphthoate polyprenyltransferase: EH207_16690.
(9) Demethylmenaquinol => Menaquinol. Demethylmenaquinol + S-Adenosyl-L-methionine <=> Menaquinol + S-Adenosyl-L-homocysteine (R09736, EC 2.1.1.163). Catalysed by demethylmenaquinone methyltransferase / 2-methoxy-6-polyprenyl-1,4-benzoquinol methylase: ubiE (EH207_15210).

Reaction sequence 2:
(1) Chorismate <=> 4-Hydroxybenzoate. 4-Hydroxybenzoate + Pyruvate <=> Chorismate (R01302, EC 4.1.3.40). Catalysed by chorismate lyase: EH207_02110.
(2) 4-Hydroxybenzoate + all-trans-Polyprenyl diphosphate => 4-Hydroxy-3-polyprenylbenzoate. all-trans-Polyprenyl diphosphate + 4-Hydroxybenzoate <=> 4-Hydroxy-3-polyprenylbenzoate + Diphosphate (R05000, EC 2.5.1.39). Catalysed by 4-hydroxybenzoate polyprenyltransferase: EH207_02115.
(3) 4-Hydroxy-3-polyprenylbenzoate => 2-Polyprenylphenol. 2-Polyprenylphenol + CO2 <=> 4-Hydroxy-3-polyprenylbenzoate (R04985, EC 4.1.1.98). Catalysed by 4-hydroxy-3-polyprenylbenzoate decarboxylase: EH207_15165; flavin prenyltransferase: EH207_11920.
(4) 2-Polyprenylphenol => 2-Polyprenyl-6-hydroxyphenol. 2-Polyprenylphenol + NADPH + H+ + Oxygen <=> 2-Polyprenyl-6-hydroxyphenol + NADP+ + H2O (R08768, EC 1.14.13.240). Catalysed by 2-polyprenylphenol 6-hydroxylase: EH207_01690.
(5) 2-Polyprenyl-6-hydroxyphenol => 2-Polyprenyl-6-methoxyphenol. 2-Polyprenyl-6-hydroxyphenol + S-Adenosyl-L-methionine <=> 2-Polyprenyl-6-methoxyphenol + S-Adenosyl-L-homocysteine (R08769, EC 2.1.1.222). Catalysed by 2-polyprenyl-6-hydroxyphenyl methylase / 3-demethylubiquinone-9 3-methyltransferase: ubiG (EH207_05000).
(6) 2-Polyprenyl-6-methoxyphenol => 2-Methoxy-6-all-trans-polyprenyl-1,4-benzoquinol. 2-Polyprenyl-6-methoxyphenol + Oxygen <=> 2-Methoxy-6-all-trans-polyprenyl-1,4-benzoquinol + H2O (R12658, EC 1.14.13.-). Catalysed by 2-octaprenyl-6-methoxyphenol hydroxylase: EH207_01695.
(7) 2-Methoxy-6-all-trans-polyprenyl-1,4-benzoquinol => 5-Methoxy-2-methyl-3-(all-trans-polyprenyl)benzene-1,4-diol. S-Adenosyl-L-methionine + 2-Methoxy-6-all-trans-polyprenyl-1,4-benzoquinol <=> S-Adenosyl-L-homocysteine + 5-Methoxy-2-methyl-3-(all-trans-polyprenyl)benzene-1,4-diol (R09737, EC 2.1.1.201). Catalysed by demethylmenaquinone methyltransferase / 2-methoxy-6-polyprenyl-1,4-benzoquinol methylase: ubiE.
(8) 5-Methoxy-2-methyl-3-(all-trans-polyprenyl)benzene-1,4-diol => 3-Demethylubiquinol. 5-Methoxy-2-methyl-3-(all-trans-polyprenyl)benzene-1,4-diol + Reduced acceptor + Oxygen <=> 3-Demethylubiquinol + Acceptor + H2O (R12067, EC 1.14.99.60). Catalysed by 3-demethoxyubiquinol 3-hydroxylase: EH207_05380.
(9) 3-Demethylubiquinol => Ubiquinol. S-Adenosyl-L-methionine + 3-Demethylubiquinol <=> S-Adenosyl-L-homocysteine + Ubiquinol (R12657, EC 2.1.1.64). Catalysed by 2-polyprenyl-6-hydroxyphenyl methylase / 3-demethylubiquinone-9 3-methyltransferase: ubiG.

Reaction sequence 3:
(1) Chorismate <=> 4-Hydroxybenzoate. Reaction R01302 (EH207_02110), as in step 1 of reaction sequence 2.
(2) 4-Hydroxybenzoate + all-trans-Polyprenyl diphosphate => 4-Hydroxy-3-polyprenylbenzoate. Reaction R05000 (EH207_02115), as in step 2 of reaction sequence 2.
(3) 4-Hydroxy-3-polyprenylbenzoate => 2-Polyprenylphenol. Reaction R04985 (EH207_15165, EH207_11920), as in step 3 of reaction sequence 2.
(4) 2-Polyprenylphenol => 2-Polyprenyl-6-hydroxyphenol. 2-Polyprenylphenol + Prephenate + Acceptor <=> 2-Polyprenyl-6-hydroxyphenol + Phenylpyruvate + CO2 + Reduced acceptor (R13439, EC 1.97.1.15). Catalysed by 2-(all-trans-polyprenyl)phenol 6-hydroxylase (prephenate) UbiU: EH207_02480; 2-(all-trans-polyprenyl)phenol 6-hydroxylase (prephenate) UbiV: EH207_02475.
(5) 2-Polyprenyl-6-hydroxyphenol => 2-Polyprenyl-6-methoxyphenol. Reaction R08769 (ubiG), as in step 5 of reaction sequence 2.
(6) 2-Polyprenyl-6-methoxyphenol => 2-Methoxy-6-all-trans-polyprenyl-1,4-benzoquinol. 2-Polyprenyl-6-methoxyphenol + Prephenate + Acceptor <=> 2-Methoxy-6-all-trans-polyprenyl-1,4-benzoquinol + Phenylpyruvate + CO2 + Reduced acceptor (R13440, EC 1.97.1.15). Catalysed by 2-(all-trans-polyprenyl)phenol 6-hydroxylase (prephenate) UbiU: EH207_02480; 2-(all-trans-polyprenyl)phenol 6-hydroxylase (prephenate) UbiV: EH207_02475.
(7) 2-Methoxy-6-all-trans-polyprenyl-1,4-benzoquinol => 5-Methoxy-2-methyl-3-(all-trans-polyprenyl)benzene-1,4-diol. Reaction R09737 (ubiE), as in step 7 of reaction sequence 2.
(8) 5-Methoxy-2-methyl-3-(all-trans-polyprenyl)benzene-1,4-diol => 3-Demethylubiquinol. 5-Methoxy-2-methyl-3-(all-trans-polyprenyl)benzene-1,4-diol + Prephenate + Acceptor <=> 3-Demethylubiquinol + Phenylpyruvate + CO2 + Reduced acceptor (R13441, EC 1.97.1.15). Catalysed by 2-(all-trans-polyprenyl)phenol 6-hydroxylase (prephenate) UbiU: EH207_02480; 2-(all-trans-polyprenyl)phenol 6-hydroxylase (prephenate) UbiV: EH207_02475.
(9) 3-Demethylubiquinol => Ubiquinol. Reaction R12657 (ubiG), as in step 9 of reaction sequence 2.

Further reactions:
- Phylloquinone => Phylloquinol. Phylloquinone + NADH + H+ <=> Phylloquinol + NAD+ (R03816, EC 1.6.5.2). Catalysed by NAD(P)H dehydrogenase (quinone): EH207_17960.
- Links 2-Polyprenyl-3-methyl-6-methoxy-1,4-benzoquinone and 2-Polyprenyl-3-methyl-5-hydroxy-6-methoxy-1,4-benzoquinone. 2-Polyprenyl-3-methyl-6-methoxy-1,4-benzoquinone + Reduced acceptor + Oxygen <=> 2-Polyprenyl-3-methyl-5-hydroxy-6-methoxy-1,4-benzoquinone + Acceptor + H2O (R08775, EC 1.14.13.-). Catalysed by 3-demethoxyubiquinol 3-hydroxylase: EH207_05380.
- Menaquinone => Menaquinol. Menaquinone + H+ + NADH <=> Menaquinol + NAD+ (R02964, EC 1.6.5.2). Catalysed by NAD(P)H dehydrogenase (quinone): EH207_17960.
- 2-Polyprenyl-6-methoxyphenol + Oxygen <=> 2-Polyprenyl-6-methoxy-1,4-benzoquinone + H2O (R08773, EC 1.14.13.-). Catalysed by 2-octaprenyl-6-methoxyphenol hydroxylase: EH207_01695.
- 2-Polyprenyl-6-methoxy-1,4-benzoquinone + S-Adenosyl-L-methionine <=> 2-Polyprenyl-3-methyl-6-methoxy-1,4-benzoquinone + S-Adenosyl-L-homocysteine (R08774). Catalysed by demethylmenaquinone methyltransferase / 2-methoxy-6-polyprenyl-1,4-benzoquinol methylase: ubiE.

Other genes on the map:
- EH207_02485: SCP2 domain-containing protein [K24843]

This pathway is Ubiquinone and other terpenoid-quinone biosynthesis - Brenneria rubrifaciens.
KEGG pathway brb00130
Class: Metabolism > Metabolism of cofactors and vitamins

Ubiquinone (UQ), also called coenzyme Q, and plastoquinone (PQ) are electron carriers in oxidative phosphorylation and photosynthesis, respectively. The quinoid nucleus of ubiquinone is derived from the shikimate pathway; 4-hydroxybenzoate is directly formed from chorismate in bacteria, while it can be formed from either chorismate or tyrosine in yeast. The following biosynthesis of terpenoid moiety involves reactions of prenylation, decarboxylation, and three hydroxylations alternating with three methylations. The order of these reactions are somewhat different between bacteria and yeast. Phylloquinone (vitamin K1), menaquinone (vitamin K2), and tocopherol (vitamin E) are fat-soluble vitamins. Phylloquinone is a compound present in all photosynthetic plants serving as a cofactor for photosystem I-mediated electron transport. Menaquinone is an obligatory component of the electron-transfer pathway in bacteria.

Modules complete in this genome:
- Menaquinone biosynthesis, chorismate (+ polyprenyl-PP) => menaquinol (M00116)
- Ubiquinone biosynthesis, prokaryotes, chorismate (+ polyprenyl-PP) => ubiquinol (M00117)
- Ubiquinone biosynthesis, O2-independent, prokaryotes, chorismate (+ polyprenyl-PP) => ubiquinol (M00989)
